# Glycine, serine and threonine metabolism - Acinetobacter suaedae
KEGG pathway asue00260
Organism: Acinetobacter suaedae (Prokaryotes > Bacteria > other Gammaproteobacteria > Acinetobacter)
The steps and any description are KEGG's general ones. This genome's genes are matched to them by orthology.
Only part of this genome's gene assignments is listed here.
Class: Metabolism > Amino acid metabolism

Serine biosynthesis, glycerate-3P => serine (module M00020, complete in this genome)
1. 3-Phospho-D-glycerate <=> 3-Phosphonooxypyruvate. 3-Phospho-D-glycerate + NAD+ <=> 3-Phosphonooxypyruvate + NADH + H+ (R01513, EC 1.1.1.95). Catalysed by D-3-phosphoglycerate dehydrogenase / 2-oxoglutarate reductase: serA (F2A31_01565).
2. 3-Phosphonooxypyruvate <=> O-Phospho-L-serine. O-Phospho-L-serine + 2-Oxoglutarate <=> 3-Phosphonooxypyruvate + L-Glutamate (R04173, EC 2.6.1.52). Catalysed by phosphoserine aminotransferase: serC (F2A31_04640).
3. O-Phospho-L-serine => L-Serine. O-Phospho-L-serine + H2O <=> L-Serine + Orthophosphate (R00582, EC 3.1.3.3). Catalysed by phosphoserine phosphatase: serB (F2A31_00370); phosphoserine / homoserine phosphotransferase: thrH (F2A31_03585).

Betaine biosynthesis, choline => betaine (module M00555, complete in this genome)
1. Choline => Betaine aldehyde. Choline + Acceptor <=> Betaine aldehyde + Reduced acceptor (R01025, EC 1.1.99.1). Catalysed by choline dehydrogenase: betA (F2A31_12230).
2. Betaine aldehyde => Betaine. Betaine aldehyde + NAD+ + H2O <=> Betaine + NADH + 2 H+ (R02565, EC 1.2.1.8). Catalysed by betaine-aldehyde dehydrogenase: betB (F2A31_12225). Alternatively: Betaine aldehyde + NADP+ + H2O <=> Betaine + NADPH + 2 H+ (R02566, EC 1.2.1.8). Catalysed by betaine-aldehyde dehydrogenase: betB.

Threonine biosynthesis, aspartate => homoserine => threonine (module M00018, partly present)
1. L-Aspartate => 4-Phospho-L-aspartate. Reaction R00480.
2. 4-Phospho-L-aspartate => L-Aspartate 4-semialdehyde. L-Aspartate 4-semialdehyde + Orthophosphate + NADP+ <=> 4-Phospho-L-aspartate + NADPH + H+ (R02291, EC 1.2.1.11). Catalysed by aspartate-semialdehyde dehydrogenase: asd (F2A31_13450).
3. L-Aspartate 4-semialdehyde <=> L-Homoserine. Reaction R01773 or R01775.
4. L-Homoserine => O-Phospho-L-homoserine. ATP + L-Homoserine <=> ADP + O-Phospho-L-homoserine (R01771, EC 2.7.1.39). Catalysed by phosphoserine / homoserine phosphotransferase: thrH.
5. O-Phospho-L-homoserine => L-Threonine. O-Phospho-L-homoserine + H2O <=> L-Threonine + Orthophosphate (R01466, EC 4.2.3.1). Catalysed by threonine synthase: F2A31_14435.

Further reactions
* L-2,4-Diaminobutanoate => N(gamma)-Acetyldiaminobutyrate. L-2,4-Diaminobutanoate + Acetyl-CoA <=> N(gamma)-Acetyldiaminobutyrate + CoA (R06978, EC 2.3.1.178). Catalysed by L-2,4-diaminobutyric acid acetyltransferase: ectA (F2A31_12830).
* L-Serine => Pyruvate. L-Serine <=> Pyruvate + Ammonia (R00220, EC 4.3.1.19). Catalysed by threonine dehydratase: ilvA (F2A31_07415).
* Dihydrolipoylprotein => Lipoylprotein. Dihydrolipoylprotein + NAD+ <=> Lipoylprotein + NADH + H+ (R03815, EC 1.8.1.4). Catalysed by dihydrolipoyl dehydrogenase: lpdA (F2A31_04035).
* Ectoine => 5-Hydroxyectoine. Ectoine + 2-Oxoglutarate + Oxygen <=> 5-Hydroxyectoine + Succinate + CO2 (R08050, EC 1.14.11.55). Catalysed by ectoine hydroxylase: thpD (F2A31_12815).
* L-Threonine => 2-Oxobutanoate. L-Threonine <=> 2-Oxobutanoate + Ammonia (R00996, EC 4.3.1.19). Catalysed by threonine dehydratase: ilvA.
* D-Serine <=> Pyruvate. D-Serine <=> Pyruvate + Ammonia (R00221, EC 4.3.1.18). Catalysed by D-serine dehydratase: dsdA (F2A31_08605).
* L-Serine => Phosphatidylserine. CDP-diacylglycerol + L-Serine <=> CMP + Phosphatidylserine (R01800, EC 2.7.8.8). Catalysed by CDP-diacylglycerol---serine O-phosphatidyltransferase: pssA (F2A31_13180).

Other genes on the map
* gcvH (F2A31_08790): glycine cleavage system H protein [K02437]

Modules complete in this genome
* Serine biosynthesis, glycerate-3P => serine (M00020)
* Ectoine biosynthesis, aspartate => ectoine (M00033)
* Betaine biosynthesis, choline => betaine (M00555)
